A KEGG organism pathway
Organism: Amycolatopsis cynarae (Prokaryotes > Bacteria > Actinomycetota > Amycolatopsis)
Genes are placed on KEGG's reference pathway by orthology. The organism may not use every step.
Only part of this genome's gene assignments is listed here.

## Reaction sequence 1 (genes listed for only part of it)
1) Cob(II)yrinate a,c diamide => Adenosyl cobyrinate a,c diamide. 2 ATP + 2 Cob(II)yrinate a,c diamide + [Reduced NADPH---hemoprotein reductase] <=> 2 Triphosphate + 2 Adenosyl cobyrinate a,c diamide + [Oxidized NADPH---hemoprotein reductase] (R12184, EC 2.5.1.17). Catalysed by cob(I)alamin adenosyltransferase: cobO (ORV05_04135).
2) Adenosyl cobyrinate a,c diamide => Adenosyl cobyrinate hexaamide. Adenosyl cobyrinate a,c diamide + 4 L-Glutamine + 4 ATP + 4 H2O <=> Adenosyl cobyrinate hexaamide + 4 L-Glutamate + 4 Orthophosphate + 4 ADP (R05225, EC 6.3.5.10). Catalysed by adenosylcobyric acid synthase: ORV05_04170.
3) Adenosyl cobyrinate hexaamide => Adenosyl cobinamide. Reaction R07302.
4) Adenosyl cobinamide => Adenosyl cobinamide phosphate. Adenosyl cobinamide + ATP <=> Adenosyl cobinamide phosphate + ADP (R05221, EC 2.7.1.156). Catalysed by adenosylcobinamide kinase / adenosylcobinamide-phosphate guanylyltransferase: cobU (ORV05_04160). Alternatively: Adenosyl cobinamide + GTP <=> Adenosyl cobinamide phosphate + GDP (R06558, EC 2.7.1.156). Catalysed by adenosylcobinamide kinase / adenosylcobinamide-phosphate guanylyltransferase: cobU.
5) Adenosyl cobinamide phosphate => Adenosine-GDP-cobinamide. Adenosyl cobinamide phosphate + GTP <=> Adenosine-GDP-cobinamide + Diphosphate (R05222, EC 2.7.7.62). Catalysed by adenosylcobinamide kinase / adenosylcobinamide-phosphate guanylyltransferase: cobU.
6) New starting compound: Dimethylbenzimidazole => N1-(5-Phospho-alpha-D-ribosyl)-5,6-dimethylbenzimidazole. Nicotinate D-ribonucleotide + Dimethylbenzimidazole <=> Nicotinate + N1-(5-Phospho-alpha-D-ribosyl)-5,6-dimethylbenzimidazole + H+ (R04148, EC 2.4.2.21). Catalysed by nicotinate-nucleotide--dimethylbenzimidazole phosphoribosyltransferase: cobT (ORV05_04155), cobT (ORV05_05590).
7) N1-(5-Phospho-alpha-D-ribosyl)-5,6-dimethylbenzimidazole => alpha-Ribazole. Reaction R04594.
8) Adenosine-GDP-cobinamide + alpha-Ribazole => Cobamide coenzyme. Cobamide coenzyme + GMP <=> Adenosine-GDP-cobinamide + alpha-Ribazole (R05223, EC 2.7.8.26). Catalysed by adenosylcobinamide-GDP ribazoletransferase: ORV05_04150.

## Reaction sequence 2 (genes listed for only part of it)
1) L-Glutamyl-tRNA(Glu) => (S)-4-Amino-5-oxopentanoate. Reaction R04109.
2) (S)-4-Amino-5-oxopentanoate => 5-Aminolevulinate. Reaction R02272.
3) 5-Aminolevulinate => Porphobilinogen. 2 5-Aminolevulinate <=> Porphobilinogen + 2 H2O (R00036, EC 4.2.1.24). Catalysed by porphobilinogen synthase: hemB (ORV05_30790).
4) Porphobilinogen => Hydroxymethylbilane. 4 Porphobilinogen + H2O <=> Hydroxymethylbilane + 4 Ammonia (R00084, EC 2.5.1.61). Catalysed by hydroxymethylbilane synthase: hemC (ORV05_30800).
5) Hydroxymethylbilane => Uroporphyrinogen III. Reaction R03165.
6) Uroporphyrinogen III => Precorrin 2. 2 S-Adenosyl-L-methionine + Uroporphyrinogen III <=> 2 S-Adenosyl-L-homocysteine + Precorrin 2 (R03194, EC 2.1.1.107). Catalysed by uroporphyrin-III C-methyltransferase / precorrin-2 dehydrogenase / sirohydrochlorin ferrochelatase: cobA (ORV05_20400).
7) Precorrin 2 => Sirohydrochlorin. Precorrin 2 + NAD+ <=> Sirohydrochlorin + NADH + H+ (R03947, EC 1.3.1.76). Catalysed by uroporphyrin-III C-methyltransferase / precorrin-2 dehydrogenase / sirohydrochlorin ferrochelatase: cobA.
8) Sirohydrochlorin => Siroheme. Siroheme + 2 H+ <=> Fe2+ + Sirohydrochlorin (R02864, EC 4.99.1.4). Catalysed by uroporphyrin-III C-methyltransferase / precorrin-2 dehydrogenase / sirohydrochlorin ferrochelatase: cobA.

## Reaction sequence 3 (genes listed for only part of it)
1) Glycine => 5-Aminolevulinate. Reaction R00830.
2) 5-Aminolevulinate => Porphobilinogen. Reaction R00036 (hemB), as in step 3 of reaction sequence 2.
3) Porphobilinogen => Hydroxymethylbilane. Reaction R00084 (hemC), as in step 4 of reaction sequence 2.
4) Hydroxymethylbilane => Uroporphyrinogen III. Reaction R03165.
5) Uroporphyrinogen III => Coproporphyrinogen III. Uroporphyrinogen III <=> Coproporphyrinogen III + 4 CO2 (R03197, EC 4.1.1.37). Catalysed by uroporphyrinogen decarboxylase: hemE (ORV05_07665).
6) Coproporphyrinogen III => Protoporphyrinogen IX. Reaction R03220.
7) Protoporphyrinogen IX => Protoporphyrin. Protoporphyrinogen IX + 3 Oxygen <=> Protoporphyrin + 3 Hydrogen peroxide (R03222, EC 1.3.3.4). Catalysed by protoporphyrinogen/coproporphyrinogen III oxidase: hemG (ORV05_07670).
8) Protoporphyrin => Heme. Reaction R00310.

## Further reactions
- Cobalt-precorrin 4 => Cobalt-precorrin 5A. Cobalt-precorrin 4 + S-Adenosyl-L-methionine <=> Cobalt-precorrin 5A + S-Adenosyl-L-homocysteine (R05810, EC 2.1.1.271). Catalysed by precorrin-4/cobalt-precorrin-4 C11-methyltransferase: cobM (ORV05_04120).
- Cobalt-dihydro-precorrin 6 => Cobalt-precorrin 7. Cobalt-dihydro-precorrin 6 + S-Adenosyl-L-methionine <=> Cobalt-precorrin 7 + S-Adenosyl-L-homocysteine + CO2 (R07774, EC 2.1.1.196). Catalysed by precorrin-6B C5,15-methyltransferase / cobalt-precorrin-6B C5,C15-methyltransferase: cbiE (ORV05_04125).
- Cobalt-precorrin 7 => Cobalt-precorrin 8. Cobalt-precorrin 7 + S-Adenosyl-L-methionine <=> Cobalt-precorrin 8 + S-Adenosyl-L-homocysteine (R07775, EC 2.1.1.289). Catalysed by precorrin-6B C5,15-methyltransferase / cobalt-precorrin-6B C5,C15-methyltransferase: cbiE.
- Precorrin 4 => Precorrin 5. S-Adenosyl-L-methionine + Precorrin 4 <=> S-Adenosyl-L-homocysteine + Precorrin 5 (R05181, EC 2.1.1.133). Catalysed by precorrin-4/cobalt-precorrin-4 C11-methyltransferase: cobM.
- Precorrin 6Y => Precorrin 8X. 2 S-Adenosyl-L-methionine + Precorrin 6Y <=> 2 S-Adenosyl-L-homocysteine + Precorrin 8X + CO2 (R05149, EC 2.1.1.132). Catalysed by precorrin-6B C5,15-methyltransferase / cobalt-precorrin-6B C5,C15-methyltransferase: cbiE.
- Hydrogenobyrinate a,c diamide => Cob(II)yrinate a,c diamide. Hydrogenobyrinate a,c diamide + Cobalt ion + ATP + H2O <=> Cob(II)yrinate a,c diamide + Orthophosphate + ADP + H+ (R05227, EC 6.6.1.2). Catalysed by cobaltochelatase CobN: cobN (ORV05_04065).
- Coproporphyrinogen III => Coproporphyrin III. Coproporphyrinogen III + 3 Oxygen <=> Coproporphyrin III + 3 Hydrogen peroxide (R04178, EC 1.3.3.15). Catalysed by protoporphyrinogen/coproporphyrinogen III oxidase: hemG.
- Cob(I)yrinate a,c diamide => Adenosyl cobyrinate a,c diamide. Cob(I)yrinate a,c diamide + ATP <=> Adenosyl cobyrinate a,c diamide + Triphosphate (R05220, EC 2.5.1.17). Catalysed by cob(I)alamin adenosyltransferase: cobO.
- Uroporphyrinogen I => Coproporphyrinogen I. Uroporphyrinogen I <=> Coproporphyrinogen I + 4 CO2 (R04972, EC 4.1.1.37). Catalysed by uroporphyrinogen decarboxylase: hemE.
- Protoporphyrin => Magnesium protoporphyrin. ATP + Protoporphyrin + Magnesium cation + H2O <=> ADP + Orthophosphate + Magnesium protoporphyrin + 2 H+ (R03877, EC 6.6.1.1). Catalysed by magnesium chelatase subunit D: ORV05_04130.
- Cob(I)alamin => Cobamide coenzyme. ATP + Cob(I)alamin <=> Triphosphate + Cobamide coenzyme (R01492, EC 2.5.1.17). Catalysed by cob(I)alamin adenosyltransferase: cobO.
- Cobinamide => Adenosyl cobinamide. ATP + Cobinamide <=> Triphosphate + Adenosyl cobinamide (R07268, EC 2.5.1.17). Catalysed by cob(I)alamin adenosyltransferase: cobO.

This pathway is Porphyrin metabolism - Amycolatopsis cynarae.
KEGG pathway acyn00860
Class: Metabolism > Metabolism of cofactors and vitamins

## Modules complete in this genome
- Cobalamin biosynthesis, cobyrinate a,c-diamide => cobalamin (M00122)
